Organism: Eubucco bourcierii. Proteins placed by automatic annotation (unreviewed entries).

Member: Delta(14)-sterol reductase (EC 1.3.1.70). Genes: Lbr (EUBBOU_R01867, A0A7K8Y2L6)
  4,4-dimethyl-5alpha-cholesta-8,24-dien-3beta-ol + NADP(+) = 4,4-dimethyl-5alpha-cholesta-8,14,24-trien-3beta-ol + NADPH + H(+) [RHEA:18561]
  4,4-dimethyl-8,14-cholestadien-3beta-ol + NADPH + H(+) = 4,4-dimethyl-5alpha-cholest-8-en-3beta-ol + NADP(+) [RHEA:46812]
  5alpha-cholest-8,14-dien-3beta-ol + NADPH + H(+) = 5alpha-cholest-8-en-3beta-ol + NADP(+) [RHEA:46456]
Member: diphosphomevalonate decarboxylase (EC 4.1.1.33). Genes: Mvd (EUBBOU_R00541, A0A7K8XTR8)
  (R)-5-diphosphomevalonate + ATP = isopentenyl diphosphate + ADP + CO2 + phosphate [RHEA:23732]
Member: 7-dehydrocholesterol reductase (EC 1.3.1.21). Genes: Dhcr7 (EUBBOU_R09081, A0A7K8XVN3)
  cholesterol + NADP(+) = 7-dehydrocholesterol + NADPH + H(+) [RHEA:23984]
  7-dehydrodesmosterol + NADPH + H(+) = desmosterol + NADP(+) [RHEA:46740]

Pathway: cholesterol biosynthesis (steroid biosynthesis) in Eubucco bourcierii.
